UDP-alpha-D-xylose biosynthesis in Hymenobacter crusticola

Class: Nucleotide-sugar biosynthesis. Proteins placed by automatic annotation (unreviewed entries).

Other members. Genes: BXP70_15050 (A0A243WBX1)
